3-phenylpropanoate degradation in Streptomyces phaeolivaceus

Class: Aromatic compound metabolism. Proteins placed by automatic annotation (unreviewed entries).

Member: 3-carboxyethylcatechol 2,3-dioxygenase (EC 1.13.11.16). Genes: mhpB (F9278_45550, A0A5P8KGU3)
  3-(2,3-dihydroxyphenyl)propanoate + O2 = (2Z,4E)-2-hydroxy-6-oxonona-2,4-dienedioate + H(+) [RHEA:23840]
  (2E)-3-(2,3-dihydroxyphenyl)prop-2-enoate + O2 = (2Z,4E,7E)-2-hydroxy-6-oxonona-2,4,7-trienedioate + H(+) [RHEA:25054]
